Organism: Sphaerosporella brunnea. Proteins placed by automatic annotation (unreviewed entries).

Other members. Genes: FN846DRAFT_981278 (A0A5J5ECI7), FN846DRAFT_455229 (A0A5J5EH64)

Pathway: fatty acid beta-oxidation (lipid metabolism) in Sphaerosporella brunnea.
